One subsystem of EMBL GEMs Thiomicrospira cyclica ALM1, a genome-scale metabolic model of Thiomicrospira cyclica ALM1: 10 reactions and 1 gene.
The model file names no subsystems; reactions are grouped by the subsystem or pathway that their identifiers have in BiGG, VMH, KEGG or MetaCyc, so a group may be only a fragment of its pathway.

reaction | equation | compartment | EC | gene rule | PMID
3 Hydroxyacyl ACPCoA Transacylase | (R)-3-Hydroxydecanoyl-[acyl-carrier protein] + CoA <=> Acyl carrier protein + (R)-Hydroxydecanoyl-CoA | cytosol | - | - | -
3 Hydroxyacyl ACPCoA Transacylase | (R)-3-Hydroxydodecanoyl-[acyl-carrier protein] + CoA <=> Acyl carrier protein + (R)-3-Hydroxydodecanoyl-CoA | cytosol | - | - | -
3 Hydroxyacyl ACPCoA Transacylase | (R)-3-Hydroxytetradecanoyl-[acyl-carrier protein] + CoA <=> Acyl carrier protein + (R)-3-hydroxytetradecanoyl-coa | cytosol | - | - | -
3 Hydroxyacyl ACPCoA Transacylase | (R)-3-Hydroxyhexanoyl-[acyl-carrier protein] + CoA <=> Acyl carrier protein + (R)-Hydroxyhexanoyl-CoA | cytosol | - | - | -
3 Hydroxyacyl ACPCoA Transacylase | (R)-3-Hydroxyoctanoyl-[acyl-carrier protein] + CoA <=> Acyl carrier protein + (R)-Hydroxyoctanoyl-CoA | cytosol | - | - | -
3R  3 Hydroxyacyl CoANADP oxidoreductase | 3-Oxooctanoyl-CoA + H+ + NADPH <=> NADP+ + (R)-Hydroxyoctanoyl-CoA | cytosol | 1.1.1.36 | WP_013835686.1 | -
3R  3 Hydroxyacyl CoANADP oxidoreductase | 3-Oxohexanoyl-CoA + H+ + NADPH <=> NADP+ + (R)-Hydroxyhexanoyl-CoA | cytosol | 1.1.1.36 | WP_013835686.1 | -
3R  3 Hydroxyacyl CoANADP oxidoreductase | 3-Oxotetradecanoyl-CoA + H+ + NADPH <=> NADP+ + (R)-3-hydroxytetradecanoyl-coa | cytosol | 1.1.1.36 | WP_013835686.1 | -
R  Hydroxyacyl CoANADP oxidoreductase | 3-Oxododecanoyl-CoA + H+ + NADPH <=> NADP+ + (R)-3-Hydroxydodecanoyl-CoA | cytosol | - | WP_013835686.1 | -
3R  3 Hydroxyacyl CoANADP oxidoreductase | 3-Oxodecanoyl-CoA + H+ + NADPH <=> NADP+ + (R)-Hydroxydecanoyl-CoA | cytosol | 1.1.1.36 | WP_013835686.1 | -

Subsystem: PHAs Metabolism